EMBL GEMs Sinomonas humi MUSC 117: Amino acids and related molecules
Organism: Sinomonas humi MUSC 117
12 reactions and 8 genes.
The model file names no subsystems; reactions are grouped by the subsystem or pathway that their identifiers have in BiGG, VMH, KEGG or MetaCyc, so a group may be only a fragment of its pathway.

1. Acetylornithine deacetylase (ACODA_1), EC 3.5.1.14, 3.5.1.16
   N2-Acetyl-L-ornithine + H2O -> Acetate + L Ornithine  (cytosol)
   Genes: WP_052207638.1

2. N6 acetyl LL 2 6 diaminoheptanedioate amidohydrolase (ADPDA)
   H2O + N6 Acetyl LL 2 6 diaminopimelate <-> LL-2,6-Diaminoheptanedioate + Acetate  (cytosol)
   Genes: WP_043124389.1

3. Ornithine transaminase (ORNTA_1), EC 2.6.1.13
   2-Oxoglutarate + L Ornithine -> L-Glutamate + L-Glutamate 5-semialdehyde  (cytosol)

4. Acetyl L L diaminopimelate aminotransferase (APTA1i)
   L-Glutamate + N Acetyl L 2 amino 6 oxopimelate -> 2-Oxoglutarate + N6 Acetyl LL 2 6 diaminopimelate  (cytosol)

5. Tetrahydrodipicolinate acetyltransferase (APATi), EC 2.3.1.-, 2.3.1.89
   Acetyl-CoA + H2O + 2,3,4,5-Tetrahydrodipicolinate -> CoA + N Acetyl L 2 amino 6 oxopimelate  (cytosol)
   Genes: WP_043126436.1

6. Dihydroxy acid dehydratase  2 3 dihydroxy 3 methylpentanoate (DHAD3)
   (R)-2,3-Dihydroxy-3-methylpentanoate -> H2O + R 2 Oxo 3 methylpentanoate  (cytosol)
   Genes: WP_052207295.1

7. Isoleucine dehydrogenase (ILEDHr), EC 1.4.1.20, 1.4.1.9
   H2O + L-Isoleucine + NAD+ <-> H+ + NADH + Ammonium + R 2 Oxo 3 methylpentanoate  (cytosol)

8. Gamma glutamyltransferase (GGTAe2), EC 3.4.19, 3.4.19.13
   Reduced glutathione + H2O <-> Cys-Gly + L-Glutamate  (extracellular space)
   Genes: WP_043123322.1

9. Imidazolonepropionase (IZPN_1), EC 3.5.2, 3.5.2.7
   H2O + 4-Imidazolone-5-propanoate -> N-Formimidoyl-L-glutamate  (cytosol)
   Genes: WP_043126329.1

10. Tryptophanase  L cysteine (TRPAS1), EC 4.4.1.1, 4.4.1.28, 4.4.1.8
   L-Cysteine + H2O -> H+ + Hydrogen sulfide + Ammonium + Pyruvate  (cytosol)
   Genes: WP_081998549.1

11. L methionine S oxide reductase  trdrd (METSR_S1), EC 1.8.4.13, 1.8.4.14
   Reduced thioredoxin + L Methionine S oxide -> H2O + L-Methionine + Oxidized thioredoxin  (cytosol)
   Genes: WP_043127750.1

12. L methionine S oxide reductase  H2O2 (METSR_S2)
   Hydrogen peroxide + L-Methionine -> H2O + L Methionine S oxide  (cytosol)
   Genes: WP_043127750.1